Organism: Calamus simplicifolius
Source: MapMan bin assignment (PLAZA 5.0)

Genes assigned to this bin (2):
- CALSI_Maker00025814
- CALSI_Maker00045062

MapMan bin: Chromatin organisation > post-translational histone modification > histone lysine methylation > COMPASS histone trimethylation complex > component RBL
Identifier: 12.3.3.1.2
Parent bin: Chromatin organisation > post-translational histone modification > histone lysine methylation > COMPASS histone trimethylation complex
